One subsystem of 451644.16 (emmamglass/ProbioticsAndWomensHealth), a genome-scale metabolic model of Mycolicibacterium senegalense: 88 reactions and 160 genes.
The model file names no subsystems; reactions are grouped by the subsystem or pathway that their identifiers have in BiGG, VMH, KEGG or MetaCyc, so a group may be only a fragment of its pathway.
Identifiers like myv:G155_14770 are KEGG genes, often of other species, which seem to stand in for this genome's matching genes.

- Phosphoenolpyruvate + GDP + H+ <=> Pyruvate + GTP in the cytosol. GTP:pyruvate 2-O-phosphotransferase (EC 2.7.1.40), encoded by myv:G155_14770 or mlp:MLM_2537.
- dGDP + Phosphoenolpyruvate + H+ <=> dGTP + Pyruvate in the cytosol. dATP:pyruvate O2-phosphotransferase (EC 2.7.1.40), encoded by myv:G155_14770 or mlp:MLM_2537.
- dADP + Phosphoenolpyruvate + H+ <=> dATP + Pyruvate in the cytosol. dATP:pyruvate 2-O-phosphotransferase (EC 2.7.1.40), encoded by myv:G155_14770 or mlp:MLM_2537.
- ATP + dADP <=> ADP + dATP in the cytosol. Dadp Phosphotransferase (EC 2.7.4.6), encoded by myv:G155_19610.
- ATP + dGDP <=> ADP + dGTP in the cytosol. Dgdp Phosphotransferase (EC 2.7.4.6), encoded by myv:G155_19610.
- H2O + dGTP => dGMP + PPi + 2 H+ in the cytosol. 2'-Deoxyguanosine 5'-triphosphate diphosphohydrolase (EC 3.6.1.-, 3.6.1.19), encoded by mft:XA26_43090 or gct:GC56T3_0826 or myv:G155_23905.
- ATP + H+ + dGMP <=> ADP + dGDP in the cytosol. Dgmp Phosphotransferase (EC 2.7.4.12, 2.7.4.8), encoded by plan:A1s21148_03735 or myv:G155_13900.
- GDP + trdrd <=> H2O + dGDP + trdox in the cytosol. 2'-Deoxyguanosine 5'-diphosphate:oxidized-thioredoxin (EC 1.17.4.1), encoded by oat:OAN307_c37770 or pzi:CWO85_01355 or mthn:4412656_04559 or mkr:MKOR_38700 or myv:G155_01420 or mft:XA26_22670 or myv:G155_11110.
- ADP + trdrd <=> H2O + dADP + trdox in the cytosol. 2'-Deoxyadenosine 5'-diphosphate:oxidized-thioredoxin (EC 1.17.4.1), encoded by oat:OAN307_c37770 or pzi:CWO85_01355 or mthn:4412656_04559 or mkr:MKOR_38700 or myv:G155_01420 or mft:XA26_22670 or myv:G155_11110.
- ATP + H+ + dAMP <=> ADP + dADP in the cytosol. Atp:Damp Phosphotransferase (EC 2.7.4.11, 2.7.4.3), encoded by myv:G155_07415.
- H2O + dGMP => Deoxyguanosine + Phosphate in the cytosol. 2'-Deoxyguanosine 5'-monophosphate phosphohydrolase (EC 3.1.3.5), encoded by bana:BARAN1_0251 or ibu:IB211_02952c.
- H2O + dGTP <=> Deoxyguanosine + H+ + Triphosphate in the cytosol. dGTP triphosphohydrolase (EC 3.1.5.1), encoded by myv:G155_19075.
- H2O + ATP => ADP + Phosphate + H+ in the cytosol. 3.6.4.9-RXN (EC 3.6.1.15, 3.6.1.3, 3.6.1.5), encoded by azc:AZC_4294 or myv:G155_28940 or bfd:NCTC4823_02889 or euz:DVS28_a2496 or aaxa:NCTC10138_00241 or slc:SL103_14600 or mft:XA26_40940 or cmq:B840_02390 or abu:Abu_0480 or tbh:Tbon_13210 or adn:Alide_2750 or scu:SCE1572_46935 or coh:EAV92_14570 or mag:amb1807 or mft:XA26_44320 or nga:Ngar_c22130 or mana:MAMMFC1_02834.
- ATP => PPi + H+ + cAMP in the cytosol. Adenylate Cyclase, Nucleus (EC 4.6.1.1), encoded by mmae:MMARE11_29650 or myv:G155_14850 or myv:G155_20770 or myv:G155_27180 or lej:ETW24_18910 or mft:XA26_44380 or ter:Tery_3412 or mft:XA26_35150 or mter:4434518_01034 or mdx:BTO20_32415 or rlb:RLEG3_20435 or lfs:HFV01_24045 or fri:FraEuI1c_6737 or msa:Mycsm_03915 or arp:NIES39_E02730 or lep:Lepto7376_3062 or moc:BB934_40155 or pga:PGA1_c33620 or sok:D0B54_19505 or mrd:Mrad2831_5657 or mvq:MYVA_2517 or myv:G155_18840 or emx:FKV68_21460 or sfu:Sfum_0907 or sil:SPO3455 or rhl:LPU83_pLPU83d0820 or mets:DK389_24730 or oxy:HCG48_15465 or lch:Lcho_0045 or obg:Verru16b_00716 or fre:Franean1_6440 or same:SAMCFNEI73_pA0217 or myv:G155_21235 or aba:Acid345_2395 or myv:G155_29685 or mmic:RN08_1798 or bof:FQV39_14950 or hoh:Hoch_1901 or mjl:Mjls_1262 or asx:CDL62_04445.
- cAMP + H2O => AMP + H+ in the cytosol. Adenosine 3',5'-Phosphate 5'-Nucleotidohydrolase, Nucleus (EC 3.1.4.17, 3.1.4.53), encoded by rfs:C1I64_15250 or fsy:FsymDg_3445 or nfa:NFA_6820.
- GTP => cGMP + PPi + H+ in the cytosol. Guanylate Cyclase, Nucleus (EC 4.6.1.1, 4.6.1.2), encoded by mmae:MMARE11_29650 or myv:G155_14850 or myv:G155_20770 or myv:G155_27180 or lej:ETW24_18910 or mft:XA26_44380 or ter:Tery_3412 or mft:XA26_35150 or mter:4434518_01034 or mdx:BTO20_32415 or rlb:RLEG3_20435 or lfs:HFV01_24045 or fri:FraEuI1c_6737 or msa:Mycsm_03915 or arp:NIES39_E02730 or lep:Lepto7376_3062 or moc:BB934_40155 or pga:PGA1_c33620 or sok:D0B54_19505 or mrd:Mrad2831_5657 or mvq:MYVA_2517 or myv:G155_18840 or emx:FKV68_21460 or sfu:Sfum_0907 or sil:SPO3455 or rhl:LPU83_pLPU83d0820 or mets:DK389_24730 or oxy:HCG48_15465 or lch:Lcho_0045 or obg:Verru16b_00716 or fre:Franean1_6440 or same:SAMCFNEI73_pA0217 or myv:G155_21235 or aba:Acid345_2395 or myv:G155_29685 or mmic:RN08_1798 or bof:FQV39_14950 or hoh:Hoch_1901 or mjl:Mjls_1262 or asx:CDL62_04445.
- APS + ATP => AppppA + Sulfate + H+ in the cytosol. APS:ATP adenylyltransferase (EC 2.7.7.53), encoded by cub:BJK06_00940 or acto:C3V41_07755 or myv:G155_13335 or apb:SAR116_1362 or cef:CE0265 or dma:DMR_24830.
- H2O + AppppA <=> ATP + AMP + H+ in the cytosol. P1,P4-Bis(5'-Adenosyl)-Tetraphosphate Adenylohydrolase (EC 3.6.1.17, 3.6.1.61), encoded by dpd:Deipe_3189 or tco:Theco_2395.
- ATP + ADP => Phosphate + H+ + AppppA in the cytosol. ADP:ATP adenylyltransferase (EC 2.7.7.53), encoded by cub:BJK06_00940 or acto:C3V41_07755 or myv:G155_13335 or apb:SAR116_1362 or cef:CE0265 or dma:DMR_24830.
- (S)-(+)-allantoin + H2O => Allantoate + H+ in the cytosol. Allantoinase (EC 3.5.2.5), encoded by myv:G155_15520 or ahg:AHOG_17635.
- IDP + ATP <=> ITP + ADP in the cytosol. ATP:IDP phosphotransferase (EC 2.7.4.6), encoded by myv:G155_19610.
- H2O + ITP => PPi + 2 H+ + IMP in the cytosol. Inosine 5'-triphosphate pyrophosphohydrolase (EC 3.6.1.-, 3.6.1.19, 3.6.1.8), encoded by mft:XA26_43090 or gct:GC56T3_0826 or myv:G155_23905.
- H2O + NAD + IMP <=> NADH + H+ + XMP in the cytosol. IMP dehydrogenase (EC 1.1.1.205), encoded by dun:FDZ78_11350 or mft:XA26_33850 or myv:G155_08150 or cau:Caur_0616 or mft:XA26_16250.
- H2O + XMP => Phosphate + Xanthosine in the cytosol. Xanthosine 5'-Phosphate Phosphohydrolase (EC 3.1.3.5), encoded by bana:BARAN1_0251 or ibu:IB211_02952c.
- H2O + Xanthosine <=> D-Ribose + XAN in the cytosol. RXN0-363 (EC 3.2.2.1, 3.2.2.8), encoded by mft:XA26_16460.
- XAN + H2O + NAD <=> Urate + NADH + H+ in the cytosol. Xanthine Dehydrogenase (EC 1.1.1.204, 1.17.1.4), encoded by myv:G155_18755 or amq:AMETH_3082 or sxi:SXIM_02180 or myv:G155_18760 or mft:XA26_38300 or myv:G155_03405 or myv:G155_03400 or myv:G155_03410.
- NADH + O2 + H+ + Urate => 5-Hydroxyisourate + H2O + NAD in the cytosol. Urate,Nadh:Oxygen Oxidoreductase (5-Hydroxyisourate Forming) (EC 1.14.13.113), encoded by kgy:EHF36_08190 or sen:SACE_7051 or age:AA314_04118 or gmr:GmarT_00540 or myv:G155_23760.
- HYXN + H2O + NAD <=> NADH + H+ + XAN in the cytosol. Hypoxanthine:Nad+ Oxidoreductase (EC 1.17.1.4), encoded by myv:G155_18755 or amq:AMETH_3082 or sxi:SXIM_02180 or myv:G155_18760 or mft:XA26_38300 or myv:G155_03405 or myv:G155_03400 or myv:G155_03410.
- XAN + Ribose 1-phosphate => Xanthosine + Phosphate in the cytosol. Xanthosine:Orthophosphate Ribosyltransferase (EC 2.4.2.-, 2.4.2.1), encoded by myv:G155_25230 or mft:XA26_17790.
- PRPP + XAN => PPi + H+ + XMP in the cytosol. Xmp:Pyrophosphate Phosphoribosyltransferase (EC 2.4.2.22, 2.4.2.8), encoded by myv:G155_26955.
- ATP + NH3 + XMP => PPi + AMP + 3 H+ + GMP in the cytosol. Gmp Synthetase (EC 6.3.4.1, 6.3.5.2), encoded by fre:Franean1_2398 or myv:G155_08210.
- ATP + H+ + GMP <=> ADP + GDP in the cytosol. Guanylate Kinase (EC 2.7.4.8), encoded by plan:A1s21148_03735 or myv:G155_13900.
- H2O + GMP <=> Phosphate + Guanosine in the cytosol. 5'-AMP nucleotidase (EC 3.1.3.5), encoded by bana:BARAN1_0251 or ibu:IB211_02952c.
- H2O + Guanosine <=> Guanine + beta-D-Ribofuranose in the cytosol. Guanosine ribohydrolase (EC 3.2.2.1), encoded by mft:XA26_16460.
- Guanine + H2O + H+ => NH3 + XAN in the cytosol. Guanine Deaminase (EC 3.5.4.3), encoded by bse:Bsel_0248.
- PRPP + Guanine => PPi + H+ + GMP in the cytosol. Diphosphate 5-Phospho-Alpha-D-Ribosyltransferase (EC 2.4.2.22, 2.4.2.7, 2.4.2.8), encoded by syf:Synpcc7942_2454 or myv:G155_13495 or myv:G155_26955.
- Guanine + Ribose 1-phosphate => Guanosine + Phosphate in the cytosol. Purine Nucleoside Phosphorylase (EC 2.4.2.1, 2.4.2.15), encoded by myv:G155_25230 or mft:XA26_17790.
- Guanine + deoxyribose-1-phosphate => Phosphate + Deoxyguanosine in the cytosol. Deoxyguanosine:orthophosphate ribosyltransferase (EC 2.4.2.1, 2.4.2.4), encoded by mft:XA26_17790.
- H2O + Inosine <=> HYXN + beta-D-Ribofuranose in the cytosol. Inosinase (EC 3.2.2.1, 3.2.2.2), encoded by mft:XA26_16460.
- HYXN + Ribose 1-phosphate => Phosphate + Inosine in the cytosol. Inosine:Phosphate Alpha-D-Ribosyltransferase (EC 2.4.2.1, 2.4.2.15), encoded by myv:G155_25230 or mft:XA26_17790.
- Adenosine + H2O + H+ <=> Inosine + NH3 in the cytosol. Adenosine Deaminase (EC 3.5.4.4), encoded by mft:XA26_17660.
- H2O + IMP <=> Phosphate + Inosine in the cytosol. 5'-AMP nucleotidase (EC 3.1.3.5, 3.1.3.99), encoded by bana:BARAN1_0251 or ibu:IB211_02952c.
- HYXN + deoxyribose-1-phosphate => Phosphate + Deoxyinosine in the cytosol. Deoxyinosine:orthophosphate ribosyltransferase (EC 2.4.2.1, 2.4.2.4), encoded by mft:XA26_17790.
- Deoxyadenosine + H2O + H+ <=> Deoxyinosine + NH3 in the cytosol. Deoxyadenosine Aminohydrolase (EC 3.5.4.4), encoded by mft:XA26_17660.
- PRPP + HYXN => PPi + H+ + IMP in the cytosol. Hypoxanthine Phosphoribosyltransferase (EC 2.4.2.8), encoded by myv:G155_26955.
- GTP + L-Aspartate + IMP => Phosphate + GDP + 2 H+ + Adenylosuccinate in the cytosol. ADENYLOSUCCINATE-SYNTHASE-RXN (EC 6.3.4.4), encoded by myv:G155_03825.
- Adenylosuccinate <=> AMP + Fumarate in the cytosol. 6-N-(1,2-dicarboxyethyl)AMP AMP-lyase (EC 4.3.2.2), encoded by mft:XA26_10070.
- SAICAR <=> Fumarate + AICAR in the cytosol. 6-N-(1,2-Dicarboxyethyl)Amp Amp-Lyase (EC 4.3.2.2), encoded by mft:XA26_10070.
- 10-Formyltetrahydrofolate + AICAR <=> FAICAR + Tetrahydrofolate in the cytosol. 10-Formyltetrahydrofolate:5'-phosphoribosyl-5-amino-4- (EC 2.1.2.3), encoded by myv:G155_24440.
- 10-Formyltetrahydrofolate + GAR <=> H+ + Tetrahydrofolate + N-Formyl-GAR in the cytosol. Phosphoribosylglycinamide Formyltransferase (EC 2.1.2.2), encoded by mft:XA26_07270 or emv:HQR01_02495 or spha:D3Y57_18380 or myv:G155_24445.
- H2O + ATP + L-Glutamine + N-Formyl-GAR => 5'-Phosphoribosylformylglycinamidine + ADP + Phosphate + L-Glutamate + H+ in the cytosol. Phosphoribosylformylglycinamidine Synthase (EC 6.3.5.3), encoded by taci:TDSAC_1210 or opr:Ocepr_0685.
- ATP + 5'-Phosphoribosylformylglycinamidine <=> ADP + Phosphate + H+ + AIR in the cytosol. Phosphoribosylformylglycinamidine Cyclo-Ligase (EC 6.3.3.1), encoded by myv:G155_05380.
- AIR + ATP + H2CO3 => 5-phosphoribosyl-5-carboxyaminoimidazole + ADP + Phosphate + 2 H+ in the cytosol. 5-Amino-1-(5-Phospho-D-Ribosyl)Imidazole:Carbon-Dioxide Ligase (Adp-Forming) (EC 6.3.4.18), encoded by myv:G155_09275.
- FAICAR => IMP + H2O in the cytosol. IMP 1,2-hydrolase (decyclizing) (EC 2.1.2.3, 3.5.4.10), encoded by myv:G155_24440.
- H2O + Adenosine <=> Adenine + beta-D-Ribofuranose in the cytosol. N-Ribosyladenine Ribohydrolase (EC 3.2.2.1, 3.2.2.7), encoded by mft:XA26_16460.
- PRPP + Adenine => PPi + AMP + H+ in the cytosol. ADENPRIBOSYLTRAN-RXN (EC 2.4.2.7, 2.4.2.8), encoded by syf:Synpcc7942_2454 or myv:G155_13495 or myv:G155_26955.
- H2O + AMP <=> alpha-D-Ribose 5-phosphate + Adenine in the cytosol. Amp Phosphoribohydrolase (EC 3.2.2.4), encoded by pala:CO695_08310.
- Phosphate + Adenosine <=> Adenine + Ribose 1-phosphate in the cytosol. Purine Nucleoside Phosphorylase (EC 2.4.2.1), encoded by myv:G155_25230 or mft:XA26_17790.
- Adenine + deoxyribose-1-phosphate => Phosphate + Deoxyadenosine in the cytosol. Deoxyadenosine:orthophosphate ribosyltransferase (EC 2.4.2.1), encoded by mft:XA26_17790.
- H2O + ATP + L-Glutamine + XMP => PPi + AMP + L-Glutamate + 3 H+ + GMP in the cytosol. GMP synthase (EC 6.3.5.2), encoded by fre:Franean1_2398 or myv:G155_08210.
- =>. ATP:ADP phosphatransferase, encoded by myv:G155_19610. Closed in the default model.
- ATP + GDP <=> ADP + GTP in the cytosol. Gdp Phosphotransferase (EC 2.7.4.6), encoded by myv:G155_19610.
- dIDP + ATP <=> dITP + ADP in the cytosol. Atp:Didp Phosphotransferase (EC 2.7.4.6), encoded by myv:G155_19610.
- H2O + dITP => dIMP + PPi + 2 H+ in the cytosol. 2'-Deoxyinosine-5'-triphosphate pyrophosphohydrolase (EC 3.6.1.-, 3.6.1.19), encoded by mft:XA26_43090 or gct:GC56T3_0826 or myv:G155_23905.
- XTP + H2O => XMP + PPi + 2 H+ in the cytosol. XTP pyrophosphohydrolase (EC 3.6.1.-, 3.6.1.19, 3.6.1.66), encoded by mft:XA26_43090 or gct:GC56T3_0826 or myv:G155_23905.
- H2O + GTP => GMP + PPi + 2 H+ in the cytosol. GTP diphosphohydrolase (diphosphate-forming) (EC 3.6.1.19, 3.6.1.8), encoded by mft:XA26_43090 or gct:GC56T3_0826 or myv:G155_23905.
- PPi + APS => ATP + Sulfate in the cytosol. Sulfate Adenylyltransferase (EC 2.7.7.4), encoded by myv:G155_03110 or rpe:RPE_1761 or rpc:RPC_4017 or maqu:Maq22A_c18930 or myv:G155_21520 or mft:XA26_05660 or pcay:FRD00_13355 or myv:G155_21515 or cad:Curi_c25190 or bbt:BBta_6984 or brq:CIT40_27720 or bra:BRADO1063.
- ATP + APS <=> ADP + 3-phosphoadenylylsulfate + H+ in the cytosol. Adenylylsulfate Kinase (EC 2.7.1.25), encoded by rpe:RPE_1761 or rpc:RPC_4017 or mft:XA26_05660 or pcay:FRD00_13355 or myv:G155_21515 or cad:Curi_c25190 or bbt:BBta_6984 or brq:CIT40_27720 or bra:BRADO1063.
- ADPribose + H2O => AMP + 2 H+ + ribose-5-phosphate in the cytosol. Adp-Ribose Pyrophosphatase (EC 3.6.1.-, 3.6.1.13, 3.6.1.21), encoded by cry:B7495_17085 or nwr:E3U44_00970 or afs:AFR_06565 or mta:Moth_1504.
- 5-Amino-4-imidazolecarboxyamide + PRPP => AICAR + PPi + H+ in the cytosol. 1-(5'-Phosphoribosyl)-5-Amino-4-Imidazolecarboxamide:Pyrophosphate Phosphoribosyltransferase (EC 2.4.2.7), encoded by syf:Synpcc7942_2454 or myv:G155_13495.
- Ureidoglycine + H2O => Ureidoglycolate + NH3 in the cytosol. Ureidoglycine Aminohydrolase (EC 3.5.3.-, 3.5.3.26), encoded by myv:G155_15535.
- 5'-Phosphoribosyl-4-carboxy-5-aminoimidazole + ATP + L-Aspartate => ADP + Phosphate + 2 H+ + SAICAR in the cytosol. Phosphoribosylaminoimidazole-Succinocarboxamide Synthetase (EC 6.3.2.6), encoded by myv:G155_05245 or pra:PALO_01055.
- H2O + AMP => Phosphate + Adenosine in the cytosol. 5'-Nucleotidase (EC 3.1.3.5), encoded by bana:BARAN1_0251 or ibu:IB211_02952c.
- ATP + Adenosine => ADP + AMP + H+ in the cytosol. ADENOSINE-KINASE-RXN (EC 2.7.1.20, 2.7.1.74), encoded by mft:XA26_37210.
- dAMP + H2O => Phosphate + Deoxyadenosine in the cytosol. 2'-Deoxyadenosine 5'-monophosphate phosphohydrolase (EC 3.1.3.5), encoded by bana:BARAN1_0251 or ibu:IB211_02952c.
- ATP + AMP + H+ <=> 2 ADP in the cytosol. Adenylokinase (EC 2.7.4.3), encoded by myv:G155_07415.
- ATP + GTP <=> AMP + 2 H+ + Guanosine 5'-triphosphate,3'-diphosphate in the cytosol. Gtp Diphosphokinase (EC 2.7.6.5), encoded by mft:XA26_27930 or teh:GKE56_13260.
- Guanosine 5'-triphosphate,3'-diphosphate + H2O => Guanosine 3',5'-bis(diphosphate) + Phosphate + H+ in the cytosol. Guanosine-5'-Triphosphate,3'-Diphosphate Pyrophosphatase (EC 3.6.1.11, 3.6.1.40), encoded by ckp:ckrop_0553 or myv:G155_25715 or myv:G155_23860.
- H2O + Guanosine 3',5'-bis(diphosphate) => PPi + GDP in the cytosol. Guanosine-3',5'-bis(diphosphate) 3'-pyrophosphohydrolase (EC 3.1.7.2), encoded by mft:XA26_27930.
- 5'-Phosphoribosyl-4-carboxy-5-aminoimidazole => H+ + 5-phosphoribosyl-5-carboxyaminoimidazole in the cytosol. 5-carboxyamino-1-(5-phospho-D-ribosyl)imidazole carboxymutase (EC 5.4.99.18), encoded by mdx:BTO20_26090.
- H2O + L-Glutamine + PRPP => PPi + L-Glutamate + H+ + 5-Phosphoribosylamine in the cytosol. Glutamine Ribosylpyrophosphate 5-Phosphate Amidotransferase (EC 2.4.2.14), encoded by myv:G155_05375.
- 5-Phosphoribosylamine + ATP + Glycine => ADP + Phosphate + H+ + GAR in the cytosol. Phosphoribosylglycinamide Synthetase (EC 6.3.4.13), encoded by mtw:CQW49_04980 or mft:XA26_10020.
- 5-Hydroxy-2-oxo-4-ureido-2,5-dihydro-1H-imidazole-5-carboxylate + H+ => CO2 + Allantoin in the cytosol. Allantoin Synthetase (EC 4.1.1.-), encoded by mft:XA26_54630.
- Allantoin <=> (R)-Allantoin in the cytosol. (S)(+)-Allantoin racemase (EC 5.1.99.3), encoded by mft:XA26_31830.
- 2',3'-Cyclic GMP + H2O <=> Gp + H+ in the cytosol. 2',3'-Cyclic GMP 3'-nucleotidohydrolase (EC 3.1.4.16), encoded by ibu:IB211_02952c.
- H2O + Gp => Phosphate + Guanosine in the cytosol. 3'-nucleotidase (GMP) (EC 3.1.3.6), encoded by ibu:IB211_02952c.
- 2',3'-Cyclic AMP + H2O <=> 3'-AMP + H+ in the cytosol. 2',3'-Cyclic AMP 3'-nucleotidohydrolase (EC 3.1.4.16), encoded by ibu:IB211_02952c.
- H2O + 3'-AMP => Phosphate + Adenosine in the cytosol. 3'-Adenosine monophosphate phosphohydrolase (EC 3.1.3.6), encoded by ibu:IB211_02952c.

Subsystem: Purine metabolism